Na+-translocating Fd:NADH oxidoreductase in Frigidibacter mobilis cai42

Genome GCF_001620265.1 (Alphaproteobacteria); 6 of 6 orthologous groups present.

- RnfA, Na+-translocating ferredoxin:NAD+ oxidoreductase RNF, RnfA subunit (COG4657; EC 7.2.1.2): AKL17_RS07210 (WP_066811989.1, 193 aa)
  2 reduced [2Fe-2S]-[ferredoxin] + Na(+)(in) + NAD(+) + H(+) = 2 oxidized [2Fe-2S]-[ferredoxin] + Na(+)(out) + NADH
- RnfB, Na+-translocating ferredoxin:NAD+ oxidoreductase RNF, RnfB subunit (COG2878; EC 7.2.1.2): AKL17_RS07205 (WP_066811987.1, 192 aa)
  2 reduced [2Fe-2S]-[ferredoxin] + Na(+)(in) + NAD(+) + H(+) = 2 oxidized [2Fe-2S]-[ferredoxin] + Na(+)(out) + NADH
- RnfC, Na+-translocating ferredoxin:NAD+ oxidoreductase  RNF, RnfC subunit (COG4656; EC 7.2.1.2): AKL17_RS07200 (WP_066811985.1, 514 aa)
  2 reduced [2Fe-2S]-[ferredoxin] + Na(+)(in) + NAD(+) + H(+) = 2 oxidized [2Fe-2S]-[ferredoxin] + Na(+)(out) + NADH
- RnfD, Na+-translocating ferredoxin:NAD+ oxidoreductase  RNF, RnfD subunit (COG4658; EC 7.2.1.2): AKL17_RS27200 (WP_250647469.1, 171 aa), AKL17_RS27205 (WP_250647470.1, 204 aa)
  2 reduced [2Fe-2S]-[ferredoxin] + Na(+)(in) + NAD(+) + H(+) = 2 oxidized [2Fe-2S]-[ferredoxin] + Na(+)(out) + NADH
- RnfE, Na+-translocating ferredoxin:NAD+ oxidoreductase  RNF, RnfE subunit (COG4660; EC 7.2.1.2): AKL17_RS07185 (WP_066811980.1, 247 aa)
  2 reduced [2Fe-2S]-[ferredoxin] + Na(+)(in) + NAD(+) + H(+) = 2 oxidized [2Fe-2S]-[ferredoxin] + Na(+)(out) + NADH
- RnfG, Na+-translocating ferredoxin:NAD+ oxidoreductase RNF, RnfG subunit (COG4659; EC 7.2.1.2): AKL17_RS07190 (WP_066811983.1, 226 aa)
  2 reduced [2Fe-2S]-[ferredoxin] + Na(+)(in) + NAD(+) + H(+) = 2 oxidized [2Fe-2S]-[ferredoxin] + Na(+)(out) + NADH
